Ergothioneine biosynthesis in Nonomuraea turkmeniaca

Class: Amino-acid biosynthesis. Proteins placed by automatic annotation (unreviewed entries).

Member: glutamate--cysteine ligase (EC 6.3.2.2). Genes: egtA (ETD86_13655, A0A5S4FM81)
  L-cysteine + L-glutamate + ATP = gamma-L-glutamyl-L-cysteine + ADP + phosphate + H(+) [RHEA:13285]
Member: L-histidine N(alpha)-methyltransferase (EC 2.1.1.44). Genes: egtD (ETD86_13670, A0A5S4FNP9)
  L-histidine + 3 S-adenosyl-L-methionine = hercynine + 3 S-adenosyl-L-homocysteine + 3 H(+) [RHEA:38471]
Member: gamma-glutamyl hercynylcysteine S-oxide synthase (EC 1.14.99.50). Genes: egtB (ETD86_13660, A0A5S4FML1)
  gamma-L-glutamyl-L-cysteine + hercynine + O2 = gamma-L-glutamyl-hercynylcysteine S-oxide + H2O [RHEA:42672]
Member: gamma-glutamyl hercynylcysteine S-oxide hydrolase (EC 3.5.1.118). Genes: egtC (ETD86_13665, A0A5S4G7B5)
  gamma-L-glutamyl-hercynylcysteine S-oxide + H2O = S-(hercyn-2-yl)-L-cysteine S-oxide + L-glutamate [RHEA:42684]
